MapMan bin: Photosynthesis > photophosphorylation > cytochrome b6/f complex > assembly > CCS cytochrome f/c6 maturation system (system II) > assembly factor (Ccs1/CcsB)
Species: Vanilla planifolia
Database: MapMan bin assignment (PLAZA 5.0)
Identifier: 1.1.2.9.2.2
Parent bin: Photosynthesis > photophosphorylation > cytochrome b6/f complex > assembly > CCS cytochrome f/c6 maturation system (system II)

Genes assigned to this bin (1):
- HPP92_018386
